Mycobactin biosynthesis in Mycolicibacterium vanbaalenii PYR-1

Class: Siderophore biosynthesis. Proteins placed by automatic annotation (unreviewed entries).

Other members. Genes: Mvan_1000 (A1T3T8), Mvan_1943 (A1T6G3), Mvan_3844 (A1TBS5), Mvan_3845 (A1TBS6), Mvan_3849 (A1TBT0)
